Organism: Phocaeicola coprophilus DSM 18228 = JCM 13818. Proteins placed by automatic annotation (unreviewed entries).

Member: lipid IVA 3-deoxy-D-manno-octulosonic acid transferase (EC 2.4.99.12). Genes: waaA (BACCOPRO_00290, S0F4R2)
  lipid IVA (E. coli) + CMP-3-deoxy-beta-D-manno-octulosonate = alpha-Kdo-(2->6)-lipid IVA (E. coli) + CMP + H(+) [RHEA:28066]

Pathway: LPS core biosynthesis (bacterial outer membrane biogenesis) in Phocaeicola coprophilus DSM 18228 = JCM 13818.
